Cell cycle organisation > cytokinesis > cell-plate formation > phragmoplastin (DRP1)
Populus trichocarpa, MapMan bin assignment (PLAZA 5.0)

Identifier: 13.4.2.6
Parent bin: Cell cycle organisation > cytokinesis > cell-plate formation

Genes assigned to this bin (7):
- LOC18094218 (phragmoplastin DRP1E)
- LOC18105028 (phragmoplastin DRP1E)
- LOC7453905 (phragmoplastin DRP1E)
- LOC7459750 (phragmoplastin DRP1C)
- LOC7467082 (dynamin-related protein 5A)
- LOC7497251 (phragmoplastin DRP1B)
- LOC7497852 (dynamin-related protein 5A)
